Protein lipoylation via exogenous pathway in Gracilibacillus salitolerans

Class: Protein modification. Proteins placed by automatic annotation (unreviewed entries).

Sub-pathway: protein N(6)-(lipoyl)lysine from lipoate
Step 1 of 2: lipoate--protein ligase (EC 6.3.1.20). Genes: GI584_17300 (A0A5Q2TLS9)
  L-lysyl-[lipoyl-carrier protein] + (R)-lipoate + ATP = N(6)-[(R)-lipoyl]-L-lysyl-[lipoyl-carrier protein] + AMP + diphosphate + H(+) [RHEA:49288]
